Murein Recycling in Paenibacillus donghaensis KCTC 13049
Subsystem of EMBL GEMs Paenibacillus donghaensis KCTC 13049, a genome-scale metabolic model of Paenibacillus donghaensis KCTC 13049. It holds 25 reactions and 11 genes.
The model file names no subsystems; reactions are grouped by the subsystem or pathway that their identifiers have in BiGG, VMH, KEGG or MetaCyc, so a group may be only a fragment of its pathway.

- D-Alanyl-D-alanine + H2O -> 2 D-Alanine in the cytosol. D-alanine-D-alanine dipeptidase (EC 3.4.13.22), encoded by WP_087920229.1.
- H2O + Three disacharide linked murein units (tetrapeptide crosslinked tetrapeptide (A2pm->D-ala) & tetrapeptide corsslinked tetrapeptide (A2pm->D-ala)) (middle of chain) -> Three disacharide linked murein units (tetrapeptide crosslinked tetrapeptide (A2pm->D-ala), one uncrosslinked tetrapaptide) (middle of chain) in the periplasm. Murein D,D-endopeptidase (murein4px4px4p) (periplasm), no gene assigned.
- Three disacharide linked murein units (tetrapeptide crosslinked tetrapeptide (A2pm->D-ala), one uncrosslinked tetrapaptide) (middle of chain) -> N-Acetyl-D-glucosamine(anhydrous)N-Acetylmuramyl-tetrapeptide + Two disacharide linked murein units, tetrapeptide corsslinked tetrapeptide (A2pm->D-ala) (middle of chain) in the periplasm. Murein lytic transglycosylase (murein4px4p4p) (periplasm), encoded by WP_087914361.1 or WP_087915824.1 or WP_087917572.1.
- N-Acetyl-D-glucosamine(anhydrous)N-Acetylmuramyl-tetrapeptide + H2O -> L-alanine-D-glutamate-meso-2,6-diaminoheptanedioate-D-alanine + N-Acetyl-D-glucosamine(anhydrous)N-Acetylmuramic acid in the periplasm. N-Acetyl-D-glucosamine(anhydrous)N-Acetylmuramyl-tetrapeptide amidase (periplasm), encoded by WP_087920468.1.
- L-alanine-D-glutamate-meso-2,6-diaminoheptanedioate-D-alanine + H2O -> L-alanine-D-glutamate-meso-2,6-diaminoheptanedioate + D-Alanine in the periplasm. Tetrapeptide L,D-carboxypeptidase (periplasm), no gene assigned.
- ATP [cytosol] + H2O [cytosol] + L-alanine-D-glutamate-meso-2,6-diaminoheptanedioate [periplasm] -> L-alanine-D-glutamate-meso-2,6-diaminoheptanedioate [cytosol] + ADP [cytosol] + H+ [cytosol] + Phosphate [cytosol]. Tripeptide (LalaDgluMdap) transport via ABC system (periplasm), no gene assigned.
- L-alanine-D-glutamate-meso-2,6-diaminoheptanedioate + ATP + UDP-N-acetylmuramate -> ADP + H+ + Phosphate + UDP-N-acetylmuramoyl-L-alanyl-D-gamma-glutamyl-meso-2,6-diaminopimelate in the cytosol. UDP-N-acetylmuramate:L-alanyl-gamma-D-glutamyl-meso-diaminopimelate ligase, no gene assigned.
- N-Acetyl-D-glucosamine(anhydrous)N-Acetylmuramyl-tetrapeptide [periplasm] + H+ [periplasm] -> N-Acetyl-D-glucosamine(anhydrous)N-Acetylmuramyl-tetrapeptide [cytosol] + H+ [cytosol]. GlcNAc-anhMurNAc tetrapeptide transport in via proton symport (periplasm), no gene assigned.
- N-Acetyl-D-glucosamine(anhydrous)N-Acetylmuramyl-tetrapeptide + H2O -> L-alanine-D-glutamate-meso-2,6-diaminoheptanedioate-D-alanine + N-Acetyl-D-glucosamine(anhydrous)N-Acetylmuramic acid in the cytosol. N-Acetyl-D-glucosamine(anhydrous)N-Acetylmuramyl-tetrapeptide amidase, encoded by WP_087920468.1.
- L-alanine-D-glutamate-meso-2,6-diaminoheptanedioate-D-alanine + H2O -> L-alanine-D-glutamate-meso-2,6-diaminoheptanedioate + D-Alanine in the cytosol. Tetrapeptide L,D-carboxypeptidase, encoded by WP_087915885.1.
- N-Acetyl-D-glucosamine(anhydrous)N-Acetylmuramic acid + H2O -> N-Acetyl-D-glucosamine + 1,6-anhydrous-N-Acetylmuramate in the cytosol. N-Acetyl-D-glucosamine(anhydrous)N-Acetylmuramyl beta -1,4-N-acetylglucosaminidase, encoded by WP_087915414.1.
- N-Acetyl-D-glucosamine + ATP -> N-Acetyl-D-glucosamine 6-phosphate + ADP + H+ in the cytosol. N-acetylglucosamine kinase (EC 2.7.1.59), no gene assigned.
- 1,6-anhydrous-N-Acetylmuramate + ATP + H2O -> N-acetylmuramate 6-phosphate + ADP + H+ in the cytosol. 1,6-anhydrous-N-Acetylmuramate kinase, no gene assigned.
- N-Acetyl-D-glucosamine(anhydrous)N-Acetylmuramyl-tetrapeptide + H2O -> D-Alanine + N-Acetyl-D-glucosamine(anhydrous)N-Acetylmuramyl-tripeptide in the cytosol. N-Acetyl-D-glucosamine(anhydrous)N-Acetylmuramyl-tetrapeptide L,D-carboxypeptidase, encoded by WP_087915885.1.
- N-Acetyl-D-glucosamine(anhydrous)N-Acetylmuramyl-tripeptide + H2O -> L-alanine-D-glutamate-meso-2,6-diaminoheptanedioate + N-Acetyl-D-glucosamine(anhydrous)N-Acetylmuramic acid in the cytosol. N-Acetyl-D-glucosamine(anhydrous)N-Acetylmuramyl-tripeptide amidase, encoded by WP_087920468.1.
- N-Acetyl-D-glucosamine(anhydrous)N-Acetylmuramyl-tripeptide + H2O -> N-Acetyl-D-glucosamine + 1,6-anhydrous-N-Acetylmuramyl-tripeptide in the cytosol. N-Acetyl-D-glucosamine(anhydrous)N-Acetylmuramyl-tripeptide beta -1,4-N-acetylglucosaminidase, encoded by WP_087915414.1.
- 1,6-anhydrous-N-Acetylmuramyl-tripeptide + H2O -> L-alanine-D-glutamate-meso-2,6-diaminoheptanedioate + 1,6-anhydrous-N-Acetylmuramate in the cytosol. Anhydrous-N-Acetylmuramyl-tripeptide amidase, encoded by WP_087920468.1.
- N-Acetyl-D-glucosamine(anhydrous)N-Acetylmuramyl-tetrapeptide + H2O -> N-Acetyl-D-glucosamine + 1,6-anhydrous-N-Acetylmuramyl-tetrapeptide in the cytosol. N-Acetyl-D-glucosamine(anhydrous)N-Acetylmuramyl-tetrapeptide beta -1,4-N-acetylglucosaminidase, encoded by WP_087915414.1.
- 1,6-anhydrous-N-Acetylmuramyl-tetrapeptide + H2O -> L-alanine-D-glutamate-meso-2,6-diaminoheptanedioate-D-alanine + 1,6-anhydrous-N-Acetylmuramate in the cytosol. Anhydrous-N-Acetylmuramyl-tetrapeptide amidase, encoded by WP_087920468.1.
- 1,6-anhydrous-N-Acetylmuramyl-tetrapeptide + H2O -> D-Alanine + 1,6-anhydrous-N-Acetylmuramyl-tripeptide in the cytosol. Anhydrous-N-Acetylmuramyl-tetrapeptide L,D-carboxypeptidase, encoded by WP_087915885.1.
- H2O + Two disacharide linked murein units, tetrapeptide corsslinked tetrapeptide (A2pm->D-ala) (middle of chain) -> Two linked disacharide tetrapeptide murein units (uncrosslinked, middle of chain) in the periplasm. Murein D,D-endopeptidase (murein4px4p) (periplasm), no gene assigned.
- Two linked disacharide tetrapeptide murein units (uncrosslinked, middle of chain) -> 2 N-Acetyl-D-glucosamine(anhydrous)N-Acetylmuramyl-tetrapeptide in the periplasm. Murein lytic transglycosylase (murein4p4p) (periplasm), encoded by WP_087914361.1 or WP_087915824.1 or WP_087917572.1.
- H2O + Two disacharide linked murein units, pentapeptide corsslinked tripeptide (A2pm->A2pm) (middle of chain) -> Two linked disacharide pentapeptide and tripeptide murein units (uncrosslinked, middle of chain) in the periplasm. Murein L,D-endopeptidase (murein5px3p) (periplasm), encoded by WP_087916198.1 or WP_087916213.1 or WP_087918431.1 or WP_087919047.1.
- Two linked disacharide tetrapeptide and tripeptide murein units (uncrosslinked, middle of chain) -> N-Acetyl-D-glucosamine(anhydrous)N-Acetylmuramyl-tripeptide + N-Acetyl-D-glucosamine(anhydrous)N-Acetylmuramyl-tetrapeptide in the periplasm. Murein lytic transglycosylase (murein4p3p) (periplasm), encoded by WP_087914361.1 or WP_087915824.1 or WP_087917572.1.
- N-Acetyl-D-glucosamine(anhydrous)N-Acetylmuramyl-tripeptide [periplasm] + H+ [periplasm] -> N-Acetyl-D-glucosamine(anhydrous)N-Acetylmuramyl-tripeptide [cytosol] + H+ [cytosol]. GlcNAc-anhMurNAc tripeptide transport in via proton symport (periplasm), no gene assigned.

Genes: WP_087915885.1, WP_087920468.1, WP_087915414.1, WP_087920229.1, WP_087916198.1, WP_087916213.1, WP_087918431.1, WP_087919047.1, WP_087914361.1, WP_087915824.1, WP_087917572.1